Organism: Bradymonas sediminis. Proteins placed by automatic annotation (unreviewed entries).

Sub-pathway: N-formimidoyl-L-glutamate from L-histidine
Step 1 of 3: histidine ammonia-lyase (EC 4.3.1.3). Genes: hutH (DN745_16250, A0A2Z4FPA0)
  L-histidine = trans-urocanate + NH4(+) [RHEA:21232]
Step 2 of 3: urocanate hydratase (EC 4.2.1.49). Genes: hutU (DN745_15430, A0A2Z4FPP6)
  4-imidazolone-5-propanoate = trans-urocanate + H2O [RHEA:13101]
Step 3 of 3: imidazolonepropionase (EC 3.5.2.7). Genes: hutI (DN745_16360, A0A2Z4FPW5)
  4-imidazolone-5-propanoate + H2O = N-formimidoyl-L-glutamate [RHEA:23660]

Pathway: L-histidine degradation into L-glutamate (amino-acid degradation) in Bradymonas sediminis.
